Lipid metabolism > glycerolipid metabolism > triacylglycerol biosynthesis > acyl-CoA:diacylglycerol acyltransferase activities > acyl-CoA:diacylglycerol acyltransferase (DGAT2)
Physcomitrium patens, MapMan bin assignment (MapMan store resource 542)

Identifier: 5.2.3.1.2
Parent bin: Lipid metabolism > glycerolipid metabolism > triacylglycerol biosynthesis > acyl-CoA:diacylglycerol acyltransferase activities

Genes assigned to this bin (4):
pp3c14_20110v3.1 pp3c19_11000v3.1 pp3c21_13220v3.1 pp3c22_20760v3.1
